LPS core biosynthesis in Pseudomonas azotoformans

Class: Bacterial outer membrane biogenesis. Proteins placed by automatic annotation (unreviewed entries).

Member: D-glycero-beta-D-manno-heptose 1-phosphate adenylyltransferase (EC 2.7.7.70); D-glycero-beta-D-manno-heptose-7-phosphate kinase (EC 2.7.1.167). Genes: hldE (BLL37_18690, A0A1V2JEW9)
  D-glycero-beta-D-manno-heptose 1-phosphate + ATP + H(+) = ADP-D-glycero-beta-D-manno-heptose + diphosphate [RHEA:27465]
  D-glycero-beta-D-manno-heptose 7-phosphate + ATP = D-glycero-beta-D-manno-heptose 1,7-bisphosphate + ADP + H(+) [RHEA:27473]
Member: lipid IVA 3-deoxy-D-manno-octulosonic acid transferase (EC 2.4.99.12). Genes: BLL37_18725 (A0A1V2JFZ1)
  lipid IVA (E. coli) + CMP-3-deoxy-beta-D-manno-octulosonate = alpha-Kdo-(2->6)-lipid IVA (E. coli) + CMP + H(+) [RHEA:28066]
Other members. Genes: BLL37_18595 (A0A1V2JEU7)
